# Redox homeostasis > tocopherol biosynthesis > tocopherol cyclase (VTE1/TC)

Organism: Ananas comosus
Source: MapMan bin assignment (PLAZA 5.0)

Genes assigned to this bin (1):
- Aco010792

Identifier: 10.6.5
Parent bin: Redox homeostasis > tocopherol biosynthesis
